Organism: Nelumbo nucifera
Source: SacredlotusCyc enzyme list, placed on PMN pathways by enzyme name (computationally predicted pathway/genome database)

Reaction steps:
1. UDP-α-D-glucose + H2O + 2 NAD+ => UDP-α-D-glucuronate + 2 NADH + 3 H+ (EC 1.1.1.22)
   enzyme: UDP-glucose 6-dehydrogenase, encoded by LOC104598784, LOC104598792, LOC104601106, LOC104587949, LOC104602143, LOC104589272, LOC104589271, LOC104606799, LOC104597981, LOC104597982
2. UDP-α-D-glucuronate + H+ => UDP-α-D-xylose + CO2 (EC 4.1.1.35)
   enzyme: UDP-xylose synthase, encoded by LOC104598942, LOC104599211, LOC104599256, LOC104587342, LOC104612528, LOC104594584, LOC104594658, LOC104606180

Genes (18): LOC104598784, LOC104598792, LOC104601106, LOC104587949, LOC104602143, LOC104589272, LOC104589271, LOC104606799, LOC104597981, LOC104597982, LOC104598942, LOC104599211, LOC104599256, LOC104587342, LOC104612528, LOC104594584, LOC104594658, LOC104606180

This is the pathway UDP-α-D-xylose biosynthesis

Identifier: PWY-4821
Synonyms: UDP-xylose biosynthesis; UDP-D-xylose biosynthesis
Pathway class: UDP-sugar Biosynthesis
Part of: UDP-sugars interconversion
Sub-pathways: UDP-α-D-glucuronate biosynthesis (from UDP-glucose)
Linked pathways: UDP-α-D-glucose -> UDP-α-D-glucose biosynthesis I
Evidence in the reference record: computational

Summary (from the reference record of this pathway):
General Information: UDP-xylose (UDP-Xyl) is a nucleotide sugar involved in the synthesis of diverse plant cell wall hemicellulose (xyloglucan, xylan) and minor plant metabolites. Moreover, UDP-Xyl is required for the synthesis of glycoproteins, animal proteoglycans and fungal polysaccharides (for review see [PMID 12481102]). This Pathway in Plants: In plants, the biosynthesis of UDP-Xyl occurs both in the cytosol and in membrane-bound compartments. The major biosynthesis route occurs through the conversion of UDP-glucose (UDP-Glc). This conversion involves two enzymatic steps: the oxidation of UDP-Glc to UDP-glucuronate (UDP-GlcA) by a UDP-Glc dehydrogenase and the subsequent decarboxylation to UDP-Xyl by a UDP-GlcA decarboxylase. Regulation of these enzymes is important in understanding the partitioning of carbon into hemicellulose away from starch, sucrose and cellulose, which are irreversible processes. Biochemical evidence suggests that the timing of expression of UDP-Glc dehydrogenase and to some extent that of UDP-GlcA decarboxylase may control the flux of carbon into hemicellulose in vascular differentiating tissues. Key Notes on the Enzymes: In plants, two different types of UDP-Glc dehydrogenases have been identified so far: the first type, exemplified by the UDP-Glc dehydrogenase isolated from soybean nodules [PMID 8938413], has a unique catalytic activity towards UDP-Glc (EC 1.1.1.22); the second type exemplified by the mammalian-like tobacco dehydrogenase [PMID 15821883] has dual dehydrogenase activities towards UDP-Glc (EC 1.1.1.22) and ethanol (EC 1.1.1.1). Similarly, biochemical analysis of UDP-glucuronate decarboxylases suggests that this enzyme may come in different forms [PMID 15821883].
